L-methionine biosynthesis via de novo pathway in Bos indicus

Class: Amino-acid biosynthesis. Proteins placed by automatic annotation (unreviewed entries).

Sub-pathway: L-methionine from L-homocysteine (MetH route)
Step 1 of 1: methionine synthase (EC 2.1.1.13). Genes: MTR (A0A6P5ARQ7)
  (6S)-5-methyl-5,6,7,8-tetrahydrofolate + L-homocysteine = (6S)-5,6,7,8-tetrahydrofolate + L-methionine [RHEA:11172]
